Organism: Corynebacterium heidelbergense. Proteins placed by automatic annotation (unreviewed entries).

Sub-pathway: UDP-N-acetyl-alpha-D-glucosamine from N-acetyl-alpha-D-glucosamine 1-phosphate
Step 1 of 1: UDP-N-acetylglucosamine diphosphorylase (EC 2.7.7.23); glucosamine-1-phosphate N-acetyltransferase (EC 2.3.1.157). Genes: glmU (DLJ54_08310, A0A364V492)
  N-acetyl-alpha-D-glucosamine 1-phosphate + UTP + H(+) = UDP-N-acetyl-alpha-D-glucosamine + diphosphate [RHEA:13509]
  alpha-D-glucosamine 1-phosphate + acetyl-CoA = N-acetyl-alpha-D-glucosamine 1-phosphate + CoA + H(+) [RHEA:13725]

Pathway: UDP-N-acetyl-alpha-D-glucosamine biosynthesis (nucleotide-sugar biosynthesis) in Corynebacterium heidelbergense.
